A KEGG organism pathway
Organism: Venatoribacter cucullus (Prokaryotes > Bacteria > other Gammaproteobacteria > Venatoribacter)
Derived from the reference map by orthology, which does not show that the pathway is active here.

## Reactions
- O-1-Alk-1-enyl-2-acyl-sn-glycero-3-phosphoethanolamine => 1-(1-Alkenyl)-sn-glycero-3-phosphoethanolamine. O-1-Alk-1-enyl-2-acyl-sn-glycero-3-phosphoethanolamine + H2O <=> 1-(1-Alkenyl)-sn-glycero-3-phosphoethanolamine + Carboxylate (R07379, EC 3.1.1.4). Catalysed by phospholipase A1/A2: GJQ55_04810.
- 1-Radyl-2-acyl-sn-glycero-3-phosphocholine => 1-Organyl-2-lyso-sn-glycero-3-phosphocholine. 1-Radyl-2-acyl-sn-glycero-3-phosphocholine + H2O <=> 1-Organyl-2-lyso-sn-glycero-3-phosphocholine + Carboxylate (R07387, EC 3.1.1.4). Catalysed by phospholipase A1/A2: GJQ55_04810.

Name of this pathway: Ether lipid metabolism - Venatoribacter cucullus
KEGG pathway vcw00565
Class: Metabolism > Lipid metabolism
